Photosynthesis > photophosphorylation > chlororespiration > NADH dehydrogenase-like (NDH) complex > assembly and maintenance > assembly factor (NDF5)
Petunia axillaris, MapMan bin assignment (PLAZA 5.0)

Identifier: 1.1.8.1.6.7
Parent bin: Photosynthesis > photophosphorylation > chlororespiration > NADH dehydrogenase-like (NDH) complex > assembly and maintenance

Genes assigned to this bin (1):
- Peaxi162Scf00076g01038
